S-adenosyl-L-methionine biosynthesis in Dictyobacter kobayashii

Class: Amino-acid biosynthesis. Proteins placed by automatic annotation (unreviewed entries).

Sub-pathway: S-adenosyl-L-methionine from L-methionine
Step 1 of 1: methionine adenosyltransferase (EC 2.5.1.6). Genes: metK (KDK_41890, A0A402AMX0)
  L-methionine + ATP + H2O = S-adenosyl-L-methionine + phosphate + diphosphate [RHEA:21080]
